L-lysine biosynthesis via DAP pathway in Microbacterium radiodurans

Class: Amino-acid biosynthesis. Proteins placed by automatic annotation (unreviewed entries).

Sub-pathway: (S)-tetrahydrodipicolinate from L-aspartate
Step 1 of 4: aspartate kinase (EC 2.7.2.4). Genes: F6B42_12310 (A0A5J5IPD7)
  L-aspartate + ATP = 4-phospho-L-aspartate + ADP [RHEA:23776]
Step 2 of 4: aspartate-semialdehyde dehydrogenase (EC 1.2.1.11). Genes: asd (F6B42_12325, A0A5J5ITA8)
  L-aspartate 4-semialdehyde + phosphate + NADP(+) = 4-phospho-L-aspartate + NADPH + H(+) [RHEA:24284]
Step 3 of 4: 4-hydroxy-tetrahydrodipicolinate synthase (EC 4.3.3.7). Genes: dapA (F6B42_10055, A0A5J5ITR2)
  L-aspartate 4-semialdehyde + pyruvate = (2S,4S)-4-hydroxy-2,3,4,5-tetrahydrodipicolinate + H2O + H(+) [RHEA:34171]

Sub-pathway: LL-2,6-diaminopimelate from (S)-tetrahydrodipicolinate (succinylase route)
Step 1 of 3: 2,3,4,5-tetrahydropyridine-2,6-dicarboxylate N-succinyltransferase (EC 2.3.1.117). Genes: dapD (F6B42_06625, A0A5J5IS19)
  (S)-2,3,4,5-tetrahydrodipicolinate + succinyl-CoA + H2O = (S)-2-succinylamino-6-oxoheptanedioate + CoA [RHEA:17325]

Sub-pathway: DL-2,6-diaminopimelate from LL-2,6-diaminopimelate
Step 1 of 1: diaminopimelate epimerase (EC 5.1.1.7). Genes: dapF (F6B42_09975, A0A5J5IUA1)
  (2S,6S)-2,6-diaminopimelate = meso-2,6-diaminopimelate [RHEA:15393]

Sub-pathway: L-lysine from DL-2,6-diaminopimelate
Step 1 of 1: diaminopimelate decarboxylase (EC 4.1.1.20). Genes: lysA (F6B42_05610, A0A5J5IVF1)
  meso-2,6-diaminopimelate + H(+) = L-lysine + CO2 [RHEA:15101]
